Asparagine biosynthesis in Arthrobacter alpinus A3

Genome GCF_000755585.2 (Actinomycetota); 1 of 2 orthologous groups present.

- AsnB, Asparagine synthetase B (glutamine-hydrolyzing) (COG0367; EC 6.3.5.4): MB46_RS08690 (WP_044575503.1, 894 aa), MB46_RS11470 (WP_050070165.1, 538 aa)
Not found in this genome: AsnA (COG2502)
